CTP biosynthesis via salvage pathway in Brevibacterium linens

Class: Pyrimidine metabolism. Proteins placed by automatic annotation (unreviewed entries).

Sub-pathway: CTP from cytidine
Step 1 of 3: uridine/cytidine kinase (EC 2.7.1.48). Genes: AE0388_1165 (A0A0B9A391)
  uridine + ATP = UMP + ADP + H(+) [RHEA:16825]
  cytidine + ATP = CMP + ADP + H(+) [RHEA:24674]
